LPS lipid A biosynthesis in Parahaliea aestuarii

Class: Bacterial outer membrane biogenesis. Proteins placed by automatic annotation (unreviewed entries).

Member: glucosamine-1-phosphate N-acetyltransferase (EC 2.3.1.157); UDP-N-acetylglucosamine diphosphorylase (EC 2.7.7.23). Genes: glmU (FVW59_08105, A0A5C8ZV94)
  alpha-D-glucosamine 1-phosphate + acetyl-CoA = N-acetyl-alpha-D-glucosamine 1-phosphate + CoA + H(+) [RHEA:13725]
  N-acetyl-alpha-D-glucosamine 1-phosphate + UTP + H(+) = UDP-N-acetyl-alpha-D-glucosamine + diphosphate [RHEA:13509]
Member: UDP-3-O-(3-hydroxymyristoyl)glucosamine N-acyltransferase (EC 2.3.1.191). Genes: lpxD (FVW59_16915, A0A5C8ZQ09)
  a UDP-3-O-[(3R)-3-hydroxyacyl]-alpha-D-glucosamine + a (3R)-hydroxyacyl-[ACP] = a UDP-2-N,3-O-bis[(3R)-3-hydroxyacyl]-alpha-D-glucosamine + holo-[ACP] + H(+) [RHEA:53836]
Member: lipid-A-disaccharide synthase (EC 2.4.1.182). Genes: lpxB (FVW59_16900, A0A5C8ZPW6)
  a lipid X + a UDP-2-N,3-O-bis[(3R)-3-hydroxyacyl]-alpha-D-glucosamine = a lipid A disaccharide + UDP + H(+) [RHEA:67828]
